A KEGG organism pathway
Organism: Candidatus Riesia sp. GBBU (Prokaryotes > Bacteria > Enterobacteria > Riesia)
Genes are placed on KEGG's reference pathway by orthology. The organism may not use every step.
Only part of this genome's gene assignments is listed here.

[Genes]
* AOQ88_00885: polyribonucleotide nucleotidyltransferase [K00962; EC 2.7.7.8]
* ruvC (AOQ88_01070): crossover junction endodeoxyribonuclease RuvC [K01159; EC 3.1.21.10]
* AOQ88_01785: replicative DNA helicase [K02314; EC 5.6.2.3]
* AOQ88_02260: hypothetical protein [K02316; EC 2.7.7.101]
* dnaE (AOQ88_01220): DNA polymerase III subunit alpha [K02337; EC 2.7.7.7]
* AOQ88_00195: hypothetical protein [K02340; EC 2.7.7.7]
* AOQ88_00435: hypothetical protein [K03655; EC 5.6.2.4]

Name of this pathway: Homologous recombination - Candidatus Riesia sp. GBBU
KEGG pathway rig03440
Class: Genetic Information Processing > Replication and repair

Homologous recombination (HR) is essential for the accurate repair of DNA double-strand breaks (DSBs), potentially lethal lesions. HR takes place in the late S-G2 phase of the cell cycle and involves the generation of a single-stranded region of DNA, followed by strand invasion, formation of a Holliday junction, DNA synthesis using the intact strand as a template, branch migration and resolution. It is investigated that RecA/Rad51 family proteins play a central role. The breast cancer susceptibility protein Brca2 and the RecQ helicase BLM (Bloom syndrome mutated) are tumor suppressors that maintain genome integrity, at least in part, through HR.
